L-serine biosynthesis in Paraurantiacibacter namhicola

Class: Amino-acid biosynthesis. Proteins placed by automatic annotation (unreviewed entries).

Sub-pathway: L-serine from 3-phospho-D-glycerate
Step 1 of 3: phosphoglycerate dehydrogenase (EC 1.1.1.95); 2-oxoglutarate reductase (EC 1.1.1.399). Genes: serA (A6F65_01075, A0A1C7D7D4)
  (2R)-3-phosphoglycerate + NAD(+) = 3-phosphooxypyruvate + NADH + H(+) [RHEA:12641]
  (R)-2-hydroxyglutarate + NAD(+) = 2-oxoglutarate + NADH + H(+) [RHEA:49612]
Step 2 of 3: phosphoserine transaminase (EC 2.6.1.52). Genes: serC (A6F65_01074, A0A1C7D7V9)
  O-phospho-L-serine + 2-oxoglutarate = 3-phosphooxypyruvate + L-glutamate [RHEA:14329]
Step 3 of 3: phosphoserine phosphatase (EC 3.1.3.3). Genes: serB (A6F65_01598, A0A1C7D8Y4)
  O-phospho-D-serine + H2O = D-serine + phosphate [RHEA:24873]
  O-phospho-L-serine + H2O = L-serine + phosphate [RHEA:21208]
